One subsystem of Gut microbiome atlas model msp_0608, a genome-scale metabolic model of Muribaculaceae bacterium sp7 (metagenomic species pangenome msp_0608): 6 reactions.
The model file names no subsystems; reactions are grouped by the subsystem or pathway that their identifiers have in BiGG, VMH, KEGG or MetaCyc, so a group may be only a fragment of its pathway.

1. (S)-3-Hydroxydodecanoyl-CoA hydro-lyase, EC 4.2.1.17, 4.2.1.74
   (S)-3-Hydroxydodecanoyl-CoA ⇌ H2O + (2E)-Dodecenoyl-CoA  (cytosol)

2. (S)-3-Hydroxyhexadecanoyl-CoA hydro-lyase, EC 4.2.1.17, 4.2.1.74
   (S)-3-Hydroxyhexadecanoyl-CoA ⇌ H2O + (2E)-Hexadecenoyl-CoA  (cytosol)

3. (S)-3-Hydroxytetradecanoyl-CoA hydro-lyase, EC 4.2.1.17, 4.2.1.74
   (S)-3-Hydroxytetradecanoyl-CoA ⇌ H2O + (2E)-Tetradecenoyl-CoA  (cytosol)

4. (S)-Hydroxydecanoyl-CoA hydro-lyase, EC 4.2.1.17, 4.2.1.74
   (S)-Hydroxydecanoyl-CoA ⇌ H2O + (2E)-Decenoyl-CoA  (cytosol)

5. (S)-Hydroxyoctanoyl-CoA hydro-lyase, EC 4.2.1.17, 4.2.1.74
   (S)-Hydroxyoctanoyl-CoA ⇌ H2O + (2E)-Octenoyl-CoA  (cytosol)

6. (S)-Hydroxyhexanoyl-CoA hydro-lyase, EC 4.2.1.17, 4.2.1.74
   (S)-Hydroxyhexanoyl-CoA ⇌ H2O + (2E)-Hexenoyl-CoA  (cytosol)

Subsystem: Fatty acid elongation